Organism: Parafrankia irregularis. Proteins placed by automatic annotation (unreviewed entries).

Sub-pathway: (S)-ureidoglycolate from allantoate (aminidohydrolase route)
Step 1 of 1: allantoicase (EC 3.5.3.4). Genes: alc (Ga0074812_11584, A0A0S4QTV6)
  allantoate + H2O = (S)-ureidoglycolate + urea [RHEA:11016]

Pathway: (S)-allantoin degradation (nitrogen metabolism) in Parafrankia irregularis.
